Organism: Cardamine hirsuta
Source: MapMan bin assignment (PLAZA 5.0)

Assembly protein (1):
CARHR004450

Adaptor protein (6):
CARHR002390, CARHR015450, CARHR144150, CARHR233450, CARHR250950, CARHR270990

Regulatory protein (1):
CARHR091480

Uncoating protein (6):
CARHR029670, CARHR068420, CARHR022010, CARHR244830, CARHR068660, CARHR218090

Assembly protein (4):
CARHR015200, CARHR026320, CARHR060780, CARHR144530

MapMan bin: Vesicle trafficking > post-Golgi trafficking > clathrin coated vesicle (CCV) machinery > CCV accessory factor activities
Identifier: 22.3.1.8
Parent bin: Vesicle trafficking > post-Golgi trafficking > clathrin coated vesicle (CCV) machinery
Child terms with annotated genes: Vesicle trafficking > post-Golgi trafficking > clathrin coated vesicle (CCV) machinery > CCV accessory factor activities > clathrin assembly protein (AP180) (1); Vesicle trafficking > post-Golgi trafficking > clathrin coated vesicle (CCV) machinery > CCV accessory factor activities > adaptor protein (ECA1/2) (6); Vesicle trafficking > post-Golgi trafficking > clathrin coated vesicle (CCV) machinery > CCV accessory factor activities > regulatory protein (MTV1) (1); Vesicle trafficking > post-Golgi trafficking > clathrin coated vesicle (CCV) machinery > CCV accessory factor activities > clathrin uncoating protein (AUL) (6); Vesicle trafficking > post-Golgi trafficking > clathrin coated vesicle (CCV) machinery > CCV accessory factor activities > clathrin assembly protein (PICALM9) (4)
